A KEGG organism pathway
Organism: Novipirellula sp. SH528 (Prokaryotes > Bacteria > Planctomycetota > Novipirellula)
Derived from the reference map by orthology, which does not show that the pathway is active here.
Only part of this genome's gene assignments is listed here.

Reactions:
  Thiamin monophosphate => Thiamin diphosphate. ATP + Thiamin monophosphate <=> ADP + Thiamin diphosphate (R00617, EC 2.7.4.16). Catalysed by thiamine-monophosphate kinase: thiL (SH528x_006437).

The pathway described above: Thiamine metabolism - Novipirellula sp. SH528
KEGG pathway novi00730
Class: Metabolism > Metabolism of cofactors and vitamins
